Peptidoglycan biosynthesis in Neobittarella massiliensis (ex Bilen et al. 2018)

Class: Cell wall biogenesis. Proteins placed by automatic annotation (unreviewed entries).

Member: D-alanine--D-alanine ligase (EC 6.3.2.4). Genes: ddl (H8K20_01170, A0A8J6IM26)
  2 D-alanine + ATP = D-alanyl-D-alanine + ADP + phosphate + H(+) [RHEA:11224]
Member: UDP-N-acetylmuramate dehydrogenase (EC 1.3.1.98). Genes: murB (H8K20_04825, A0A8J6ILK0)
  UDP-N-acetyl-alpha-D-muramate + NADP(+) = UDP-N-acetyl-3-O-(1-carboxyvinyl)-alpha-D-glucosamine + NADPH + H(+) [RHEA:12248]
Member: glutamate racemase (EC 5.1.1.3). Genes: murI (H8K20_01165, A0A8J6IN83)
  L-glutamate = D-glutamate [RHEA:12813]
Member: UDP-N-acetylmuramoyl-L-alanine--D-glutamate ligase (EC 6.3.2.9). Genes: murD (H8K20_00550, A0A8J6ILU5)
  UDP-N-acetyl-alpha-D-muramoyl-L-alanine + D-glutamate + ATP = UDP-N-acetyl-alpha-D-muramoyl-L-alanyl-D-glutamate + ADP + phosphate + H(+) [RHEA:16429]
Member: UDP-N-acetylglucosamine 1-carboxyvinyltransferase (EC 2.5.1.7). Genes: murA (H8K20_08785, A0A8J6IP82), murA (H8K20_11700, A0A8J6IRI9)
  phosphoenolpyruvate + UDP-N-acetyl-alpha-D-glucosamine = UDP-N-acetyl-3-O-(1-carboxyvinyl)-alpha-D-glucosamine + phosphate [RHEA:18681]
Member: UDP-N-acetylmuramate--L-alanine ligase (EC 6.3.2.8). Genes: murC (H8K20_08360, A0A8J6LZ83)
  UDP-N-acetyl-alpha-D-muramate + L-alanine + ATP = UDP-N-acetyl-alpha-D-muramoyl-L-alanine + ADP + phosphate + H(+) [RHEA:23372]
Member: UDP-N-acetylmuramoyl-L-alanyl-D-glutamate--2,6-diaminopimelate ligase (EC 6.3.2.13). Genes: murE (H8K20_11675, A0A8J6LZV4)
  UDP-N-acetyl-alpha-D-muramoyl-L-alanyl-D-glutamate + meso-2,6-diaminopimelate + ATP = UDP-N-acetyl-alpha-D-muramoyl-L-alanyl-gamma-D-glutamyl-meso-2,6-diaminopimelate + ADP + phosphate + H(+) [RHEA:23676]
Member: peptidoglycan glycosyltransferase (EC 2.4.99.28). Genes: H8K20_03175 (A0A8J6IN84), H8K20_01935 (A0A8J6INU5)
  [GlcNAc-(1->4)-Mur2Ac(oyl-L-Ala-gamma-D-Glu-L-Lys-D-Ala-D-Ala)](n)-di-trans,octa-cis-undecaprenyl diphosphate + beta-D-GlcNAc-(1->4)-Mur2Ac(oyl-L-Ala-gamma-D-Glu-L-Lys-D-Ala-D-Ala)-di-trans,octa-cis-undecaprenyl diphosphate = [GlcNAc-(1->4)-Mur2Ac(oyl-L-Ala-gamma-D-Glu-L-Lys-D-Ala-D-Ala)](n+1)-di-trans,octa-cis-undecaprenyl diphosphate + di-trans,octa-cis-undecaprenyl diphosphate + H(+) [RHEA:23708]
Member: UDP-N-acetylmuramoyl-tripeptide--D-alanyl-D-alanine ligase (EC 6.3.2.10). Genes: murF (H8K20_11680, A0A8J6LUR4)
  D-alanyl-D-alanine + UDP-N-acetyl-alpha-D-muramoyl-L-alanyl-gamma-D-glutamyl-meso-2,6-diaminopimelate + ATP = UDP-N-acetyl-alpha-D-muramoyl-L-alanyl-gamma-D-glutamyl-meso-2,6-diaminopimeloyl-D-alanyl-D-alanine + ADP + phosphate + H(+) [RHEA:28374]
Member: phospho-N-acetylmuramoyl-pentapeptide-transferase (EC 2.7.8.13). Genes: mraY (H8K20_11685, A0A8J6IH79)
  UDP-N-acetyl-alpha-D-muramoyl-L-alanyl-gamma-D-glutamyl-meso-2,6-diaminopimeloyl-D-alanyl-D-alanine + di-trans,octa-cis-undecaprenyl phosphate = di-trans,octa-cis-undecaprenyl diphospho-N-acetyl-alpha-D-muramoyl-L-alanyl-D-glutamyl-meso-2,6-diaminopimeloyl-D-alanyl-D-alanine + UMP [RHEA:28386]
Member: undecaprenyldiphospho-muramoylpentapeptide beta-N-acetylglucosaminyltransferase (EC 2.4.1.227). Genes: murG (H8K20_11695, A0A8J6IQG6)
  di-trans,octa-cis-undecaprenyl diphospho-N-acetyl-alpha-D-muramoyl-L-alanyl-D-glutamyl-meso-2,6-diaminopimeloyl-D-alanyl-D-alanine + UDP-N-acetyl-alpha-D-glucosamine = di-trans,octa-cis-undecaprenyl diphospho-[N-acetyl-alpha-D-glucosaminyl-(1->4)]-N-acetyl-alpha-D-muramoyl-L-alanyl-D-glutamyl-meso-2,6-diaminopimeloyl-D-alanyl-D-alanine + UDP + H(+) [RHEA:31227]
Member: lipid II isoglutaminyl synthase (glutamine-hydrolyzing) (EC 6.3.5.13). Genes: murT (H8K20_13200, A0A8J6IHS7)
  beta-D-GlcNAc-(1->4)-Mur2Ac(oyl-L-Ala-gamma-D-Glu-L-Lys-D-Ala-D-Ala)-di-trans,octa-cis-undecaprenyl diphosphate + L-glutamine + ATP + H2O = beta-D-GlcNAc-(1->4)-Mur2Ac(oyl-L-Ala-D-isoglutaminyl-L-Lys-D-Ala-D-Ala)-di-trans,octa-cis-undecaprenyl diphosphate + L-glutamate + ADP + phosphate + H(+) [RHEA:57928]
  beta-D-GlcNAc-(1->4)-Mur2Ac(oyl-L-Ala-gamma-D-O-P-Glu-L-Lys-D-Ala-D-Ala)-di-trans,octa-cis-undecaprenyl diphosphate + NH4(+) = beta-D-GlcNAc-(1->4)-Mur2Ac(oyl-L-Ala-D-isoglutaminyl-L-Lys-D-Ala-D-Ala)-di-trans,octa-cis-undecaprenyl diphosphate + phosphate + H(+) [RHEA:57932]
  beta-D-GlcNAc-(1->4)-Mur2Ac(oyl-L-Ala-gamma-D-Glu-L-Lys-D-Ala-D-Ala)-di-trans,octa-cis-undecaprenyl diphosphate + ATP = beta-D-GlcNAc-(1->4)-Mur2Ac(oyl-L-Ala-gamma-D-O-P-Glu-L-Lys-D-Ala-D-Ala)-di-trans,octa-cis-undecaprenyl diphosphate + ADP [RHEA:59488]
Member: lipid II isoglutaminyl synthase (glutamine-hydrolyzing) (EC 6.3.5.13). Genes: murT (H8K20_00605, A0A8J6LY58)
  beta-D-GlcNAc-(1->4)-Mur2Ac(oyl-L-Ala-gamma-D-Glu-L-Lys-D-Ala-D-Ala)-di-trans,octa-cis-undecaprenyl diphosphate + L-glutamine + ATP + H2O = beta-D-GlcNAc-(1->4)-Mur2Ac(oyl-L-Ala-D-isoglutaminyl-L-Lys-D-Ala-D-Ala)-di-trans,octa-cis-undecaprenyl diphosphate + L-glutamate + ADP + phosphate + H(+) [RHEA:57928]
  beta-D-GlcNAc-(1->4)-Mur2Ac(oyl-L-Ala-gamma-D-Glu-L-Lys-D-Ala-D-Ala)-di-trans,octa-cis-undecaprenyl diphosphate + ATP = beta-D-GlcNAc-(1->4)-Mur2Ac(oyl-L-Ala-gamma-D-O-P-Glu-L-Lys-D-Ala-D-Ala)-di-trans,octa-cis-undecaprenyl diphosphate + ADP [RHEA:59488]
  beta-D-GlcNAc-(1->4)-Mur2Ac(oyl-L-Ala-gamma-D-O-P-Glu-L-Lys-D-Ala-D-Ala)-di-trans,octa-cis-undecaprenyl diphosphate + NH4(+) = beta-D-GlcNAc-(1->4)-Mur2Ac(oyl-L-Ala-D-isoglutaminyl-L-Lys-D-Ala-D-Ala)-di-trans,octa-cis-undecaprenyl diphosphate + phosphate + H(+) [RHEA:57932]
Other members. Genes: H8K20_03685 (A0A8J6IL73), H8K20_01230 (A0A8J6LTA4), H8K20_03420 (A0A8J6LYG8)
